Organism: Triticum dicoccoides
Source: MapMan bin assignment (PLAZA 5.0)

Genes assigned to this bin (15):
TRIDC3BG022760, LOC119268877, LOC119269163, TRIDC5AG062280, LOC119368249, TRIDC5BG066400, LOC119298697, LOC119303493, TRIDC5AG062270, LOC119277151, LOC119363691, LOC119267452, LOC119329200, TRIDC3BG046100, TRIDC5BG000560

MapMan bin: Protein modification > phosphorylation > CK protein kinase superfamily > protein kinase (MLK)
Identifier: 18.4.4.2
Parent bin: Protein modification > phosphorylation > CK protein kinase superfamily
